EMBL GEMs Pseudacidovorax intermedius NS331: Purine and Pyrimidine Biosynthesis
Organism: Pseudacidovorax intermedius NS331
21 reactions and 24 genes.
The model file names no subsystems; reactions are grouped by the subsystem or pathway that their identifiers have in BiGG, VMH, KEGG or MetaCyc, so a group may be only a fragment of its pathway.

1. Aspartate carbamoyltransferase, EC 2.1.3.2
   L-Aspartate + Carbamoyl phosphate -> N-Carbamoyl-L-aspartate + H+ + Phosphate  (cytosol)
   Genes: WP_058642155.1

2. Dihydroorotase, EC 3.5.2.3
   (S)-Dihydroorotate + H2O <-> N-Carbamoyl-L-aspartate + H+  (cytosol)
   Genes: WP_058642154.1 or WP_058642475.1

3. CTP synthase (glutamine), EC 6.3.4.2
   ATP + L-Glutamine + H2O + UTP -> ADP + CTP + L-Glutamate + 2 H+ + Phosphate  (cytosol)
   Genes: WP_058644114.1

4. Dihydoorotic acid dehydrogenase  irreversible, EC 1.3.99.11
   (S)-Dihydroorotate + O2 -> Hydrogen peroxide + Orotate  (cytosol)
   Genes: WP_082702379.1 and WP_082702380.1

5. Orotate phosphoribosyltransferase, EC 2.4.2.10
   Orotidine 5'-phosphate + Diphosphate <-> Orotate + 5-Phospho-alpha-D-ribose 1-diphosphate  (cytosol)
   Genes: WP_058641861.1 or WP_058642682.1

6. Glutamine phosphoribosyldiphosphate amidotransferase, EC 2.4.2.14
   L-Glutamine + H2O + 5-Phospho-alpha-D-ribose 1-diphosphate -> L-Glutamate + Diphosphate + 5-Phospho-beta-D-ribosylamine  (cytosol)
   Genes: WP_058644233.1

7. Phosphoribosylglycinamide synthase, EC 6.3.4.13
   ATP + Glycine + 5-Phospho-beta-D-ribosylamine <-> ADP + N1-(5-Phospho-D-ribosyl)glycinamide + H+ + Phosphate  (cytosol)
   Genes: WP_058640775.1

8. Phosphoribosylglycinamide formyltransferase, EC 2.1.2.2
   10-Formyltetrahydrofolate + N1-(5-Phospho-D-ribosyl)glycinamide <-> N2-Formyl-N1-(5-phospho-D-ribosyl)glycinamide + H+ + 5,6,7,8-Tetrahydrofolate  (cytosol)
   Genes: WP_082702418.1

9. Phosphoribosylformylglycinamidine synthase, EC 6.3.5.3
   ATP + N2-Formyl-N1-(5-phospho-D-ribosyl)glycinamide + L-Glutamine + H2O -> ADP + 2-(Formamido)-N1-(5-phospho-D-ribosyl)acetamidine + L-Glutamate + H+ + Phosphate  (cytosol)
   Genes: WP_082702688.1

10. Phosphoribosylaminoimidazole synthase, EC 6.3.3.1
   ATP + 2-(Formamido)-N1-(5-phospho-D-ribosyl)acetamidine -> ADP + 5-amino-1-(5-phospho-D-ribosyl)imidazole + 2 H+ + Phosphate  (cytosol)
   Genes: WP_058640045.1

11. Phosphoribosylaminoimidazolecarboxamide formyltransferase, EC 2.1.2.3
   10-Formyltetrahydrofolate + 5-Amino-1-(5-Phospho-D-ribosyl)imidazole-4-carboxamide <-> 5-Formamido-1-(5-phospho-D-ribosyl)imidazole-4-carboxamide + 5,6,7,8-Tetrahydrofolate  (cytosol)
   Genes: WP_082702318.1

12. IMP cyclohydrolase, EC 3.5.4.10
   H2O + IMP <-> 5-Formamido-1-(5-phospho-D-ribosyl)imidazole-4-carboxamide  (cytosol)
   Genes: WP_082702318.1

13. GAR transformylase-T, EC 2.1.2.-
   ATP + Formate + N1-(5-Phospho-D-ribosyl)glycinamide -> ADP + N2-Formyl-N1-(5-phospho-D-ribosyl)glycinamide + H+ + Phosphate  (cytosol)
   Genes: WP_058643304.1

14. Orotidine-5'-phosphate decarboxylase, EC 4.1.1.23
   H+ + Orotidine 5'-phosphate -> CO2 + UMP  (cytosol)
   Genes: WP_058642497.1

15. Phosphoribosylaminoimidazolesuccinocarboxamide synthase, EC 6.3.2.6
   5-amino-1-(5-phospho-D-ribosyl)imidazole-4-carboxylate + L-Aspartate + ATP -> (S)-2-[5-Amino-1-(5-phospho-D-ribosyl)imidazole-4-carboxamido]succinate + ADP + H+ + Phosphate  (cytosol)
   Genes: WP_058643036.1

16. Adenylosuccinate lyase, EC 4.3.2.2
   (S)-2-[5-Amino-1-(5-phospho-D-ribosyl)imidazole-4-carboxamido]succinate <-> 5-Amino-1-(5-Phospho-D-ribosyl)imidazole-4-carboxamide + Fumarate  (cytosol)
   Genes: WP_058642888.1

17. Adenylsuccinate lyase, EC 4.3.2.2
   N6-(1,2-Dicarboxyethyl)-AMP <-> AMP + Fumarate  (cytosol)
   Genes: WP_058642888.1

18. Adenylosuccinate synthase, EC 6.3.4.4
   L-Aspartate + GTP + IMP -> N6-(1,2-Dicarboxyethyl)-AMP + GDP + 2 H+ + Phosphate  (cytosol)
   Genes: WP_058641273.1

19. GMP reductase, EC 1.7.1.7
   GMP + 2 H+ + NADPH -> IMP + NADP+ + Ammonium  (cytosol)
   Genes: WP_058641074.1

20. IMP dehydrogenase, EC 1.1.1.205
   H2O + IMP + NAD+ -> H+ + NADH + Xanthosine 5'-phosphate  (cytosol)
   Genes: WP_058641424.1 or WP_058641633.1

21. GMP synthase, EC 6.3.5.2
   ATP + L-Glutamine + H2O + Xanthosine 5'-phosphate -> AMP + L-Glutamate + GMP + 2 H+ + Diphosphate  (cytosol)
   Genes: WP_058640715.1 or WP_058641421.1